Organism: Davidia involucrata
Source: MapMan bin assignment (PLAZA 5.0)

Genes assigned to this bin (1):
- Dinv31197

MapMan bin: Cell cycle organisation > DNA replication > maturation > auxiliary factor (JHS1/DNA2)
Identifier: 13.2.4.4
Parent bin: Cell cycle organisation > DNA replication > maturation
